Triacylglycerol degradation in Panthera tigris altaica

Class: Glycerolipid metabolism. Proteins placed by automatic annotation (unreviewed entries).

Member: triacylglycerol lipase (EC 3.1.1.3); hormone-sensitive lipase (EC 3.1.1.79). Genes: ENSPTIG00000008874.1 (A0A8C9JET1)
  a triacylglycerol + H2O = a diacylglycerol + a fatty acid + H(+) [RHEA:12044]
  1-(9Z-octadecenoyl)-glycerol + H2O = glycerol + (9Z)-octadecenoate + H(+) [RHEA:38487]
  1,2,3-tri-(9Z-octadecenoyl)-glycerol + H2O = di-(9Z)-octadecenoylglycerol + (9Z)-octadecenoate + H(+) [RHEA:38575]
  1,2-di-(9Z-octadecenoyl)-glycerol + (9Z)-octadecenoate + H(+) = 1,2,3-tri-(9Z-octadecenoyl)-glycerol + H2O [RHEA:38379]
  2-(9Z-octadecenoyl)-glycerol + H2O = glycerol + (9Z)-octadecenoate + H(+) [RHEA:38491]
  2-(5Z,8Z,11Z,14Z-eicosatetraenoyl)-glycerol + H2O = glycerol + (5Z,8Z,11Z,14Z)-eicosatetraenoate + H(+) [RHEA:26132]
  cholesteryl (9Z-octadecenoate) + H2O = cholesterol + (9Z)-octadecenoate + H(+) [RHEA:33875]
  1,2-di-(9Z-octadecenoyl)-sn-glycerol + H2O = (9Z-octadecenoyl)-glycerol + (9Z)-octadecenoate + H(+) [RHEA:39935]
  1-O-hexadecyl-2-acetyl-sn-glycerol + H2O = 1-O-hexadecyl-sn-glycerol + acetate + H(+) [RHEA:38563]
  1,3-di-(9Z-octadecenoyl)-glycerol + H2O = 1-(9Z-octadecenoyl)-glycerol + (9Z)-octadecenoate + H(+) [RHEA:39939]
  1,2-di-(9Z-octadecenoyl)-glycerol + H2O = (9Z-octadecenoyl)-glycerol + (9Z)-octadecenoate + H(+) [RHEA:38455]
  all-trans-retinyl hexadecanoate + H2O = all-trans-retinol + hexadecanoate + H(+) [RHEA:13933]
  a monoacylglycerol + H2O = glycerol + a fatty acid + H(+) [RHEA:15245]
  2,3-di-(9Z)-octadecenoyl-sn-glycerol + H2O = 2-(9Z-octadecenoyl)-glycerol + (9Z)-octadecenoate + H(+) [RHEA:38383]
  1,2-di-(9Z-octadecenoyl)-glycerol + H2O = 2-(9Z-octadecenoyl)-glycerol + (9Z)-octadecenoate + H(+) [RHEA:38659]
  a diacylglycerol + H2O = a monoacylglycerol + a fatty acid + H(+) [RHEA:32731]
